A KEGG organism pathway
Organism: Proteiniphilum saccharofermentans (Prokaryotes > Bacteria > Bacteroidota > Proteiniphilum)
Genes are placed on KEGG's reference pathway by orthology. The organism may not use every step.

[Reactions]
* 5-Oxopentanoate <=> Glutarate. 5-Oxopentanoate + NAD+ + H2O <=> Glutarate + NADH + H+ (R02401, EC 1.2.1.20). Catalysed by succinate-semialdehyde dehydrogenase / glutarate-semialdehyde dehydrogenase: ssdA (PSM36_2849).
* [Dihydrolipoyllysine-residue succinyltransferase] S-glutaryldihydrolipoyllysine => Glutaryl-CoA. Glutaryl-CoA + Enzyme N6-(dihydrolipoyl)lysine <=> CoA + [Dihydrolipoyllysine-residue succinyltransferase] S-glutaryldihydrolipoyllysine (R02571, EC 2.3.1.61). Catalysed by 2-oxoglutarate dehydrogenase E2 component (dihydrolipoamide succinyltransferase): PSM36_2994.
* Enzyme N6-(dihydrolipoyl)lysine => Enzyme N6-(lipoyl)lysine. Enzyme N6-(dihydrolipoyl)lysine + NAD+ <=> Enzyme N6-(lipoyl)lysine + NADH + H+ (R07618, EC 1.8.1.4). Catalysed by dihydrolipoyl dehydrogenase: PSM36_2183, PSM36_2445.
* L-Lysine <=> (3S)-3,6-Diaminohexanoate (R00461, EC 5.4.3.2). Catalysed by lysine 2,3-aminomutase: kamA (PSM36_1053).

Name of this pathway: Lysine degradation - Proteiniphilum saccharofermentans
KEGG pathway psac00310
Class: Metabolism > Amino acid metabolism
